# Cell division > mitochondrion/peroxisome binary fission > peroxisome fission > PEX11-repression factor (FHA3)

Organism: Spirodela polyrhiza
Source: MapMan bin assignment (MapMan store resource 545)

Genes assigned to this bin (1):
- spipo8g0034500

Identifier: 13.6.6.2
Parent bin: Cell division > mitochondrion/peroxisome binary fission > peroxisome fission
